AMP biosynthesis via salvage pathway in Equus caballus

Class: Purine metabolism. Proteins placed by automatic annotation (unreviewed entries).

Sub-pathway: AMP from adenine
Step 1 of 1: adenine phosphoribosyltransferase (EC 2.4.2.7). Genes: APRT (F6RHD5)
  AMP + diphosphate = 5-phospho-alpha-D-ribose 1-diphosphate + adenine [RHEA:16609]

Sub-pathway: AMP from adenosine
Step 1 of 1: adenosine kinase (EC 2.7.1.20). Genes: ADK (F6UFV3), A0A9R1SKR4
  adenosine + ATP = AMP + ADP + H(+) [RHEA:20824]
